Organism: Mus musculus (translated from human by orthology)

Regulation collected from pathway and interaction resources:
- Foxp3 (Forkhead box protein P3) regulates transcription of [this gene product] [HTRIdb; PMID 20554955]

Target: Abca9
Identifier: Q8K449
Protein name: ATP-binding cassette sub-family A member 9